EMBL GEMs Nitrosomonas marina Nm22, a genome-scale metabolic model of Nitrosomonas marina Nm22: subsystems with one or two reactions
The model file names no subsystems; reactions are grouped by the subsystem or pathway that their identifiers have in BiGG, VMH, KEGG or MetaCyc, so a group may be only a fragment of its pathway.

1 2 Propanediol Catabolism
- (R)-Propane-1,2-diol → H2O + Propanal in the cytosol. R Propane 1 2 diol dehydratase, no gene assigned.

Benzoate degradation
- CoA + 3-Oxoadipyl-CoA → Acetyl-CoA + Succinyl-CoA in the cytosol. 3-oxoadipyl-CoA thiolase (EC 2.3.1.174), encoded by WP_090627013.1.

Tyrosine metabolism
- H+ + 5-Carboxy-2-oxohept-3-enedioate → CO2 + 2-Hydroxyhepta-2-4-dienedioate in the cytosol. 5 carboxy 2 oxohept 3 enedioate decarboxylation, no gene assigned.

Aminosugars metabolism
- N-Acetyl-D-glucosamine 6-phosphate ⇌ N-Acetyl-D-glucosamine 1-phosphate in the cytosol. Phosphoacetylglucosamine mutase (EC 5.4.2.3), no gene assigned.

Nucleotides and nucleic acids
- ATP + Deoxycytidine → ADP + DCMP + H+ in the cytosol. Deoxycytidine kinase (EC 2.7.1.145, 2.7.1.213, 2.7.1.74), no gene assigned.

Purine synthesis
- Adenosine + GTP → AMP + GDP + H+ in the cytosol. Adenosine kinase, encoded by WP_090627824.1.
- Adenosine + DGTP → AMP + DGDP + H+ in the cytosol. Adenosine kinase, encoded by WP_090627824.1.

Coenzymes and prosthetic groups
- 5-amino-1-(5-phospho-D-ribosyl)imidazole + H2O → 4-Amino-5-hydroxymethyl-2-methylpyrimidine + Glycolaldehyde + 0.5 O2 + Phosphate in the cytosol. 4 amino 5 hydroxymethyl 2 methylpyrimidine synthetase, encoded by WP_090628889.1.

Purine metabolism (De novo)
- 5-amino-1-(5-phospho-D-ribosyl)imidazole + ATP + CO2 + H2O → 5-amino-1-(5-phospho-D-ribosyl)imidazole-4-carboxylate + ADP + 2 H+ + Phosphate in the cytosol. Phosphoribosylaminoimidazole carboxylase  ATP dependent, encoded by WP_090631075.1 and WP_090631078.1.

TCA cycle
- NAD+ + Dihydrolipoamide → H+ + NADH + Lipoamide in the cytosol. Pyruvate dehydrogenase (dihydrolipoamide dehydrogenase) reversible (EC 1.8.1.4), encoded by WP_090627360.1 or WP_090632922.1.
- 2-Oxoglutarate + H+ + Lipoamide ⇌ CO2 + S Succinyldihydrolipoamide in the cytosol. Oxoglutarate dehydrogenase (lipoamide) (EC 1.2.4.2), encoded by WP_090631542.1.

Stickland Reaction
- 2-Oxoglutarate + D-Alanine ⇌ D-Glutamate + Pyruvate in the cytosol. D-alanine transaminase (EC 2.6.1.21), encoded by WP_090627529.1.

Redox Metabolism
- Formaldehyde + H2O + NAD+ → Formate + 2 H+ + NADH in the cytosol. Aldehyde dehydrogenase  formaldehyde  NAD (EC 1.2.1.46), encoded by WP_090627154.1.
- Formyl-CoA + H2O → CoA + Formate + H+ in the cytosol. Formyl coa hydrolase (EC 3.1.2.10), no gene assigned.

Tryptophan metabolism
- H2O + NAD+ + Indole 3 acetaldehyde → 2 H+ + NADH + Indole 3 acetate in the cytosol. Aldehyde dehydrogenase (indole-3-acetaldehyde, NAD) (EC 1.2.1.3), encoded by WP_090627154.1.

Carbohydrates and related molecules
- H2O + NAD+ + Propanal → 2 H+ + NADH + Propionate (n-C3:0) in the cytosol. Aldehyde dehydrogenase  propanal  NAD, encoded by WP_090627154.1.
- H2O + Formamide → Formate + Ammonium in the cytosol. FORAMD (EC 3.5.1.49), no gene assigned.

Urea cycle/amino group metabolism
- L-Arginine + H2O → Ornithine + Urea in the cytosol. Arginase (EC 3.5.3.1), encoded by WP_090631946.1.

Alternate Carbon and Nitrogen source, Amines and Polyamines Metabolism
- Betaine aldehyde + H2O + NADP+ → Glycine betaine + 2 H+ + NADPH in the cytosol. Betaine-aldehyde dehydrogenase (EC 1.2.1.8), no gene assigned.

Cellulose Metabolism
- Phosphate + Cellobiose ⇌ D-Glucose 1-phosphate + D-Glucose in the cytosol. Cellobiose phosphorylase (EC 2.4.1.20), no gene assigned.

Other Amino Acid Metabolism
- Choline + NAD+ → Betaine aldehyde + H+ + NADH in the cytosol. Choline dehydrogenase (EC 1.1.1.1), encoded by WP_090627138.1.
- L-Alanine + Reduced glutathione → Cys-Gly + 5 L Glutamyl L alanine in the cytosol. G glutamyltransferase (EC 2.3.2.2), encoded by WP_090631096.1.

Other function
- Choline + FAD → Betaine aldehyde + FADH2 in the cytosol. Choline dehydrogenase  FAD dependent (EC 1.1.99.1), encoded by WP_090628314.1.

Nucleotide Metabolism
- ATP + Ammonium + UTP → ADP + CTP + 2 H+ + Phosphate in the cytosol. CTP synthase  NH3 (EC 6.3.4.2), encoded by WP_090629298.1.
- H+ + H2O + 5-Methylcytosine ⇌ Ammonium + Thymine in the cytosol. 5-Methylcytosine aminohydrolase (EC 3.5.4.1), encoded by WP_090630021.1.

Membrane bioenergetics
- 4 H+ [cytosol] + 0.5 O2 [cytosol] + Menaquinol 7 [cytosol] → H2O [cytosol] + 4 H+ [extracellular space] + Menaquinone 7 [cytosol]. Menauinol oxidase  72 protons, no gene assigned.
- H+ + NADH + Menaquinone 7 → NAD+ + Menaquinol 7 in the cytosol. NADH dehydrogenase  Menaquinone 7  no proton, encoded by WP_090627250.1 or WP_090631802.1.

Fatty Acid Metabolism
- H+ + NADPH + O2 + Palmitoyl-CoA (n-C16:0CoA) → 2 H2O + Hexadecenoyl-CoA (n-C16:1CoA) + NADP+ in the cytosol. Palmitoyl CoA desaturase  n C160CoA   n C161CoA (EC 1.14.19.1), no gene assigned.
- H+ + Malonyl-CoA → Acetyl-CoA + CO2 in the cytosol. Malonyl-CoA Decarboxylase cytoplasmic (EC 4.1.1.9), encoded by WP_090627671.1.

Riboflavin metabolism
- GTP + 3 H2O → Formate + 2 H+ + Diphosphate + 2 5 Diamino 6 hydroxy 4 5 phosphoribosylamino pyrimidine in the cytosol. GTP cyclohydrolase II, encoded by WP_090629023.1.
- H+ + H2O + 2 5 Diamino 6 hydroxy 4 5 phosphoribosylamino pyrimidine → 5-Amino-6-(5'-phosphoribosylamino)uracil + Ammonium in the cytosol. Diaminohydroxyphosphoribosylaminopyrimidine deaminase, encoded by WP_090627487.1.

Central Metabolism
- FAD + Glycerol 3-phosphate → Dihydroxyacetone phosphate + FADH2 in the cytosol. Glycerol-3-phosphate dehydrogenase (FAD) (EC 1.1.99.5), encoded by WP_090634367.1.
- Acetoacetate + Succinyl-CoA → Acetoacetyl-CoA + Succinate in the cytosol. 3-oxoacid CoA-transferase (Succinyl-CoA: acetoacetate) (EC 2.8.3.5), encoded by WP_090630339.1.

Membrane Metabolism
- 5 L Glutamyl L alanine → L-Alanine + 5-Oxoproline in the cytosol. GGLUCT2, no gene assigned.

Putative Transporters
- D-Glucarate [extracellular space] + H+ [extracellular space] ⇌ D-Glucarate [cytosol] + H+ [cytosol]. D-glucarate transport via proton symport, reversible, no gene assigned.

Calvin cycle/Pentose phosphate pathway
- (R)-S-Lactoylglutathione ⇌ Reduced glutathione + Methylglyoxal in the cytosol. Glyoxalase I; Ni-dependent (EC 4.4.1.5), encoded by WP_090628513.1.
- ATP + D-Ribulose 5-phosphate → ADP + H+ + D-Ribulose 1,5-bisphosphate in the cytosol. Phosphoribulokinase (EC 2.7.1.19), no gene assigned.

Butanoate metabolism
- CO2 + H2O ⇌ H+ + Bicarbonate in the cytosol. HCO3 equilibration reaction (EC 4.2.1.1), encoded by WP_090627090.1 or WP_090629146.1 or WP_090634599.1 (can also be spontaneous).

Channel-type facilitator
- Potassium [cytosol] + H+ [extracellular space] → H+ [cytosol] + Potassium [extracellular space]. Potassium transport out via proton antiport, encoded by WP_090633068.1 or WP_090633069.1 or WP_090633073.1 or WP_090633077.1 or WP_090633079.1.

Polyprenyl Metabolism
- 2-C-methyl-D-erythritol 2,4-cyclodiphosphate + H+ → 1-hydroxy-2-methyl-2-(E)-butenyl 4-diphosphate + H2O in the cytosol. 2C-methyl-D-erythritol 2,4 cyclodiphosphate dehydratase, encoded by WP_090632575.1.

Inositol phosphate metabolism
- D-Glucose 6-phosphate → 1D-myo-Inositol 1-phosphate in the cytosol. Myo Inositol 1 phosphate synthase (EC 5.5.1.4), no gene assigned.

NAD Metabolism
- ATP + Deamino-NAD+ + L-Glutamine + H2O → AMP + L-Glutamate + H+ + NAD+ + Diphosphate in the cytosol. Nicotinate-mononucleotide adenylyltransferase (EC 6.3.5.1), encoded by WP_090627165.1 or WP_090629862.1.
- H2O + NMN → Phosphate + N Ribosylnicotinamide C11H15N2O5 in the cytosol. Nicotinamide ribonucleotide phosphohydrolase (EC 3.1.3.5), encoded by WP_090631482.1.

Nicotinate and nicotinamide metabolism
- H+ + Nicotinate + 5-Phospho-alpha-D-ribose 1-diphosphate → Nicotinate D-ribonucleotide + Diphosphate in the cytosol. NAPRTase (EC 2.4.2.11), encoded by WP_090630344.1.

Other
- H+ + Ammonia ⇌ Ammonium in the cytosol. Ammomnium proton dissociation, spontaneous (no gene).

Biomass and maintenance functions
- ATP + H2O → ADP + H+ + Phosphate in the cytosol. Nucleoside-triphosphatase (ATP) (EC 3.6.4.9), encoded by WP_090629400.1 or WP_090633119.1 or WP_090633271.1.
- ATP + H2O → ADP + H+ + Phosphate in the cytosol. ATP maintenance requirement (EC 3.6.1.15, 3.6.1.3, 3.6.1.5), spontaneous (no gene).

Nitrite metabolism
- Nitrate + Reduced thioredoxin → H2O + Nitrite + Oxidized thioredoxin in the cytosol. NTRARz, encoded by WP_090634313.1.

Glutathione metabolism
- ATP + 2 H2O + 5-Oxoproline → ADP + L-Glutamate + H+ + Phosphate in the cytosol. 5-Oxoproline amidohydrolase (ATP-hydrolysing) (ir) (EC 3.5.2.9), encoded by WP_090631479.1.

Glyoxylate Metabolism
- ATP + CoA + Oxalate → AMP + Oxalyl-CoA + Diphosphate in the cytosol. OXACOAL (EC 6.2.1.8), no gene assigned.

Aromatic Acid Breakdown
- Phenylacetic acid [extracellular space] ⇌ Phenylacetic acid [periplasm]. Phenylacetic acid transport via outer membrane porin, encoded by WP_090626845.1.

Gluconeogenesis
- H+ + Pyruvate + Lipoamide → CO2 + S-Acetyldihydrolipoamide in the cytosol. Pyruvate dehydrogenase (lipoamide) (EC 1.2.4.1), encoded by WP_090627295.1.
- CoA + S-Acetyldihydrolipoamide ⇌ Acetyl-CoA + Dihydrolipoamide in the cytosol. Pyruvate dehydrogenase (dihydrolipoamide) reversible (EC 2.3.1.12), encoded by WP_090627293.1.

Respiration
- ATP + Diphosphate → ADP + Inorganic triphosphate in the cytosol. Polyphosphate kinase, encoded by WP_090627320.1 or WP_090634088.1.
- ATP + Phosphate → ADP + Diphosphate in the cytosol. Polyphosphate kinase, encoded by WP_090627320.1.

Alternate Carbon source
- H2O + Raffinose → D-Fructose + Melibiose in the periplasm. Raffinose hydrolase (EC 3.2.1.26), no gene assigned.

Carbon fixation
- O2 + D-Ribulose 1,5-bisphosphate → 2-Phosphoglycolate + 3-Phospho-D-glycerate + 2 H+ in the cytosol. Ribulose-bisphosphate carboxylase (EC 4.1.1.39), encoded by WP_090634073.1 and WP_090634115.1.

Pentose and glucuronate interconversions
- ATP + D-Ribulose → ADP + H+ + D-Ribulose 5-phosphate in the cytosol. RBK Dr (EC 2.7.1.16, 2.7.1.47), no gene assigned.

Secondary transporters
- H+ [extracellular space] + D-Sorbitol [extracellular space] → H+ [cytosol] + D-Sorbitol [cytosol]. D sorbitol transport in via proton symport, no gene assigned.

Glycine, serine and threonine metabolism
- L-Serine → H+ + Pyruvate + Ammonia in the cytosol. SER AL (EC 4.3.1.19), encoded by WP_090631616.1.

SUCC transport
- ATP [cytosol] + H2O [cytosol] + Succinate [extracellular space] → ADP [cytosol] + H+ [cytosol] + Phosphate [cytosol] + Succinate [cytosol]. Succinate transport via ABC system, encoded by WP_090627688.1.

Cofactor and Prosthetic Group Metabolism
- Hydrogen peroxide + Reduced thioredoxin → 2 H2O + Oxidized thioredoxin in the cytosol. Hydrogen peroxide reductase (thioredoxin) (EC 1.11.1.16), encoded by (WP_090627003.1 and WP_090627887.1) or (WP_090627887.1 and WP_090634456.1).

UREA CYCLE
- 2 H+ + H2O + Urea → CO2 + 2 Ammonium in the cytosol. Urease (EC 3.5.1.5), encoded by (WP_090629050.1 and WP_090629052.1 and WP_090629149.1) or (WP_090629044.1 and WP_090629046.1 and WP_090629050.1 and WP_090629052.1 and WP_090629055.1 and WP_090629061.1 and WP_090629149.1).

Aromatic Compounds Degradation, Toluene Pathway
- H+ + NADH + O2 + Toluene → H2O + NAD+ + Benzyl alcohol in the cytosol. Toluene monooxygenase  pWW0 (EC 1.14.13, 1.14.13.), no gene assigned.